Pathway: Betalain biosynthesis - Quercus lobata (valley oak)
KEGG pathway qlo00965
Organism: Quercus lobata (valley oak) (Eukaryotes > Plants > Eudicots > Beech family)
Projected from a reference pathway through KEGG orthologs, so not all of it need apply to this organism.
Only part of this genome's gene assignments is listed here.
Class: Metabolism > Biosynthesis of other secondary metabolites

Reactions
- 3,4-Dihydroxy-L-phenylalanine => 4,5-seco-Dopa. 3,4-Dihydroxy-L-phenylalanine + Oxygen <=> 4,5-seco-Dopa (R08836, EC 1.13.11.-). Catalysed by 4,5-DOPA dioxygenase extradiol: LIGB (115965829).
- 3,4-Dihydroxy-L-phenylalanine => Dopamine. 3,4-Dihydroxy-L-phenylalanine <=> Dopamine + CO2 (R02080, EC 4.1.1.28). Catalysed by aromatic-L-amino-acid/L-tryptophan decarboxylase: 115953605, 115957769, AAS (115960144), 115968103, 115988756, 115989056, 115989354, 115991838, 115992179, 115992366, 115992571.
